Pathway: Valine, leucine and isoleucine biosynthesis - Streptomyces coralus
KEGG pathway scoa00290
Organism: Streptomyces coralus (Prokaryotes > Bacteria > Actinomycetota > Streptomyces)
Derived from the reference map by orthology, which does not show that the pathway is active here.
Class: Metabolism > Amino acid metabolism

## Valine/isoleucine biosynthesis, pyruvate => valine / 2-oxobutanoate => isoleucine (module M00019, complete in this genome)
Step 1: Pyruvate => (S)-2-Acetolactate. (S)-2-Acetolactate + CO2 <=> 2 Pyruvate (R00226, EC 2.2.1.6). Catalysed by acetolactate synthase I/II/III large subunit: QU709_11810, QU709_27255; acetolactate synthase I/III small subunit: ilvN (QU709_11805).
Step 2: (S)-2-Acetolactate <=> 3-Hydroxy-3-methyl-2-oxobutanoic acid (R05071, EC 1.1.1.86). Catalysed by ketol-acid reductoisomerase: ilvC (QU709_11800).
Step 3: 3-Hydroxy-3-methyl-2-oxobutanoic acid <=> (R)-2,3-Dihydroxy-3-methylbutanoate. (R)-2,3-Dihydroxy-3-methylbutanoate + NADP+ <=> 3-Hydroxy-3-methyl-2-oxobutanoic acid + NADPH + H+ (R04440, EC 1.1.1.86). Catalysed by ketol-acid reductoisomerase: ilvC.
Alternative to steps 2-3: (S)-2-Acetolactate => (R)-2,3-Dihydroxy-3-methylbutanoate. (R)-2,3-Dihydroxy-3-methylbutanoate + NADP+ <=> (S)-2-Acetolactate + NADPH + H+ (R04439, EC 1.1.1.86). Catalysed by ketol-acid reductoisomerase: ilvC.
Step 4: (R)-2,3-Dihydroxy-3-methylbutanoate => 3-Methyl-2-oxobutanoic acid. (R)-2,3-Dihydroxy-3-methylbutanoate <=> 3-Methyl-2-oxobutanoic acid + H2O (R04441, EC 4.2.1.9). Catalysed by dihydroxy-acid dehydratase: ilvD (QU709_17910).
Step 5: 3-Methyl-2-oxobutanoic acid => L-Valine. L-Valine + 2-Oxoglutarate <=> 3-Methyl-2-oxobutanoic acid + L-Glutamate (R01214, EC 2.6.1.42). Catalysed by branched-chain amino acid aminotransferase: QU709_11720, QU709_35960.
Step 6: New starting compound: 2-Oxobutanoate => (S)-2-Aceto-2-hydroxybutanoate. Pyruvate + 2-Oxobutanoate <=> (S)-2-Aceto-2-hydroxybutanoate + CO2 (R08648, EC 2.2.1.6). Catalysed by acetolactate synthase I/II/III large subunit: QU709_11810, QU709_27255; acetolactate synthase I/III small subunit: ilvN.
Step 7: (S)-2-Aceto-2-hydroxybutanoate <=> (R)-3-Hydroxy-3-methyl-2-oxopentanoate (R05069, EC 1.1.1.86). Catalysed by ketol-acid reductoisomerase: ilvC.
Step 8: (R)-3-Hydroxy-3-methyl-2-oxopentanoate <=> (R)-2,3-Dihydroxy-3-methylpentanoate. (R)-2,3-Dihydroxy-3-methylpentanoate + NADP+ <=> (R)-3-Hydroxy-3-methyl-2-oxopentanoate + NADPH + H+ (R05068, EC 1.1.1.86). Catalysed by ketol-acid reductoisomerase: ilvC.
Step 9: (R)-2,3-Dihydroxy-3-methylpentanoate => (S)-3-Methyl-2-oxopentanoic acid. (R)-2,3-Dihydroxy-3-methylpentanoate <=> (S)-3-Methyl-2-oxopentanoic acid + H2O (R05070, EC 4.2.1.9). Catalysed by dihydroxy-acid dehydratase: ilvD.
Step 10: (S)-3-Methyl-2-oxopentanoic acid => L-Isoleucine. L-Isoleucine + 2-Oxoglutarate <=> (S)-3-Methyl-2-oxopentanoic acid + L-Glutamate (R02199, EC 2.6.1.42). Catalysed by branched-chain amino acid aminotransferase: QU709_11720, QU709_35960.

## Leucine biosynthesis, 2-oxoisovalerate => 2-oxoisocaproate (module M00432, complete in this genome)
Step 1: 3-Methyl-2-oxobutanoic acid + Acetyl-CoA => alpha-Isopropylmalate. alpha-Isopropylmalate + CoA <=> Acetyl-CoA + 3-Methyl-2-oxobutanoic acid + H2O (R01213, EC 2.3.3.13). Catalysed by 2-isopropylmalate synthase: cimA (QU709_11680), QU709_12120, leuA (QU709_28840).
Step 2: alpha-Isopropylmalate <=> (2R,3S)-3-Isopropylmalate. alpha-Isopropylmalate <=> 2-Isopropylmaleate + H2O (R03968, EC 4.2.1.33). Catalysed by 3-isopropylmalate/(R)-2-methylmalate dehydratase large subunit: leuC (QU709_11510); 3-isopropylmalate/(R)-2-methylmalate dehydratase small subunit: leuD (QU709_11505). Then: (2R,3S)-3-Isopropylmalate <=> 2-Isopropylmaleate + H2O (R04001, EC 4.2.1.33). Catalysed by 3-isopropylmalate/(R)-2-methylmalate dehydratase large subunit: leuC; 3-isopropylmalate/(R)-2-methylmalate dehydratase small subunit: leuD.
Step 3: (2R,3S)-3-Isopropylmalate => 4-Methyl-2-oxopentanoate. (2R,3S)-3-Isopropylmalate + NAD+ <=> (2S)-2-Isopropyl-3-oxosuccinate + NADH + H+ (R04426, EC 1.1.1.85). Catalysed by 3-isopropylmalate dehydrogenase: QU709_11725. Then: 4-Methyl-2-oxopentanoate + CO2 <=> (2S)-2-Isopropyl-3-oxosuccinate (R01652). Non-enzymatic.

## Isoleucine biosynthesis, pyruvate => 2-oxobutanoate (module M00535, partly present)
Step 1: Pyruvate => (R)-2-Methylmalate. Reaction R07399. No gene is listed for this step.
Step 2: (R)-2-Methylmalate => 2-Methylmaleate. (R)-2-Methylmalate <=> 2-Methylmaleate + H2O (R03896, EC 4.2.1.35). Catalysed by 3-isopropylmalate/(R)-2-methylmalate dehydratase large subunit: leuC; 3-isopropylmalate/(R)-2-methylmalate dehydratase small subunit: leuD.
Step 3: 2-Methylmaleate => D-erythro-3-Methylmalate. 2-Methylmaleate + H2O <=> D-erythro-3-Methylmalate (R03898, EC 4.2.1.35). Catalysed by 3-isopropylmalate/(R)-2-methylmalate dehydratase large subunit: leuC; 3-isopropylmalate/(R)-2-methylmalate dehydratase small subunit: leuD.
Step 4: D-erythro-3-Methylmalate => 2-Oxobutanoate. 2-Oxobutanoate + CO2 + NADH + H+ <=> D-erythro-3-Methylmalate + NAD+ (R00994, EC 1.1.1.85). Catalysed by 3-isopropylmalate dehydrogenase: QU709_11725.

## Further reactions
L-Threonine => 2-Oxobutanoate. L-Threonine <=> 2-Oxobutanoate + Ammonia (R00996, EC 4.3.1.19). Catalysed by threonine dehydratase: ilvA (QU709_14910), QU709_43260.
3-Methyl-2-oxobutanoic acid <=> L-Valine. L-Valine + Pyruvate <=> 3-Methyl-2-oxobutanoic acid + L-Alanine (R01215, EC 2.6.1.66). Catalysed by alanine-synthesizing transaminase: QU709_07610, QU709_14785.
L-Leucine <=> 4-Methyl-2-oxopentanoate. L-Leucine + 2-Oxoglutarate <=> 4-Methyl-2-oxopentanoate + L-Glutamate (R01090, EC 2.6.1.42). Catalysed by branched-chain amino acid aminotransferase: QU709_11720, QU709_35960.

## Modules complete in this genome
Valine/isoleucine biosynthesis, pyruvate => valine / 2-oxobutanoate => isoleucine (M00019)
Isoleucine biosynthesis, threonine => 2-oxobutanoate => isoleucine (M00570)
Leucine biosynthesis, 2-oxoisovalerate => 2-oxoisocaproate (M00432)
